One subsystem of AGORA2 Clostridiales incertae sedis nov ERR2221388, a genome-scale metabolic model of Clostridiales incertae sedis nov ERR2221388, version 2.01: 18 reactions and 2 genes.

- L-alanyl-L-aspartate + H2O <=> L-alanine + L-aspartate in the cytosol. Hydrolysis of L-alanyl-L-aspartate (EC 3.4.11.23), encoded by Clostridiales_incertae_sedis_nov_ERR2221388.RAST.CDS.4071 or Clostridiales_incertae_sedis_nov_ERR2221388.RAST.CDS.3539.
- L-alanyl-L-glutamine + H2O <=> L-alanine + L-glutamine in the cytosol. Hydrolysis of L-alanyl-L-glutamine (EC 3.4.11.23), encoded by Clostridiales_incertae_sedis_nov_ERR2221388.RAST.CDS.4071 or Clostridiales_incertae_sedis_nov_ERR2221388.RAST.CDS.3539.
- L-alanyl-L-glutamate + H2O <=> L-alanine + L-glutamate in the cytosol. Hydrolysis of L-alanyl-L-glutamate (EC 3.4.11.23), encoded by Clostridiales_incertae_sedis_nov_ERR2221388.RAST.CDS.4071 or Clostridiales_incertae_sedis_nov_ERR2221388.RAST.CDS.3539.
- L-alanylglycine + H2O <=> L-alanine + Glycine in the cytosol. Hydrolysis of L-alanylglycine (EC 3.4.11.23), encoded by Clostridiales_incertae_sedis_nov_ERR2221388.RAST.CDS.4071 or Clostridiales_incertae_sedis_nov_ERR2221388.RAST.CDS.3539.
- L-alanyl-L-histidine + H2O <=> L-alanine + L-histidine in the cytosol. Hydrolysis of L-alanyl-L-histidine (EC 3.4.11.23), encoded by Clostridiales_incertae_sedis_nov_ERR2221388.RAST.CDS.4071 or Clostridiales_incertae_sedis_nov_ERR2221388.RAST.CDS.3539.
- L-alanyl-L-leucine + H2O <=> L-alanine + L-leucine in the cytosol. Hydrolysis of L-alanyl-L-leucine (EC 3.4.11.23), encoded by Clostridiales_incertae_sedis_nov_ERR2221388.RAST.CDS.4071 or Clostridiales_incertae_sedis_nov_ERR2221388.RAST.CDS.3539.
- L-alanyl-L-threonine + H2O <=> L-alanine + L-threonine in the cytosol. Hydrolysis of L-alanyl-L-threonine (EC 3.4.11.23), encoded by Clostridiales_incertae_sedis_nov_ERR2221388.RAST.CDS.4071 or Clostridiales_incertae_sedis_nov_ERR2221388.RAST.CDS.3539.
- H2O + L-methionyl-L-alanine <=> L-alanine + L-methionine in the cytosol. Hydrolysis of L-methionyl-L-alanine (EC 3.4.11.23), encoded by Clostridiales_incertae_sedis_nov_ERR2221388.RAST.CDS.4071 or Clostridiales_incertae_sedis_nov_ERR2221388.RAST.CDS.3539.
- Glycyl-L-methionine + H2O <=> Glycine + L-methionine in the cytosol. Hydrolysis of Glycyl-L-methionine (EC 3.4.11.23), encoded by Clostridiales_incertae_sedis_nov_ERR2221388.RAST.CDS.4071 or Clostridiales_incertae_sedis_nov_ERR2221388.RAST.CDS.3539.
- Glycyl-L-asparagine + H2O <=> L-asparagine + Glycine in the cytosol. Hydrolysis of Glycyl-L-asparagine (EC 3.4.11.23), encoded by Clostridiales_incertae_sedis_nov_ERR2221388.RAST.CDS.4071 or Clostridiales_incertae_sedis_nov_ERR2221388.RAST.CDS.3539.
- Glycyl-L-aspartate + H2O <=> L-aspartate + Glycine in the cytosol. Hydrolysis of Glycyl-L-aspartate (EC 3.4.11.23), encoded by Clostridiales_incertae_sedis_nov_ERR2221388.RAST.CDS.4071 or Clostridiales_incertae_sedis_nov_ERR2221388.RAST.CDS.3539.
- Glycyl-L-glutamine + H2O <=> L-glutamine + Glycine in the cytosol. Hydrolysis of Glycyl-L-glutamine (EC 3.4.11.23), encoded by Clostridiales_incertae_sedis_nov_ERR2221388.RAST.CDS.4071 or Clostridiales_incertae_sedis_nov_ERR2221388.RAST.CDS.3539.
- Glycyl-L-glutamate + H2O <=> L-glutamate + Glycine in the cytosol. Hydrolysis of Glycyl-L-glutamate (EC 3.4.11.23), encoded by Clostridiales_incertae_sedis_nov_ERR2221388.RAST.CDS.4071 or Clostridiales_incertae_sedis_nov_ERR2221388.RAST.CDS.3539.
- Glycylleucine + H2O <=> Glycine + L-leucine in the cytosol. Hydrolysis of Glycylleucine (EC 3.4.11.2), encoded by Clostridiales_incertae_sedis_nov_ERR2221388.RAST.CDS.4071 or Clostridiales_incertae_sedis_nov_ERR2221388.RAST.CDS.3539.
- Glycylphenylalanine + H2O <=> Glycine + L-phenylalanine in the cytosol. Hydrolysis of Glycylphenylalanine (EC 3.4.11.2), encoded by Clostridiales_incertae_sedis_nov_ERR2221388.RAST.CDS.4071 or Clostridiales_incertae_sedis_nov_ERR2221388.RAST.CDS.3539.
- Glycylproline + H2O <=> Glycine + L-proline in the cytosol. Hydrolysis of Prolylglycine (EC 3.4.13.18), encoded by Clostridiales_incertae_sedis_nov_ERR2221388.RAST.CDS.4071 or Clostridiales_incertae_sedis_nov_ERR2221388.RAST.CDS.3539.
- Glycyl-L-tyrosine + H2O <=> Glycine + L-tyrosine in the cytosol. Hydrolysis of Glycyl-L-tyrosine (EC 3.4.11.23), encoded by Clostridiales_incertae_sedis_nov_ERR2221388.RAST.CDS.4071 or Clostridiales_incertae_sedis_nov_ERR2221388.RAST.CDS.3539.
- Gly-Cys + H2O => L-cysteine + Glycine in the cytosol. Gly-Cys aminopeptidase, encoded by Clostridiales_incertae_sedis_nov_ERR2221388.RAST.CDS.4071 or Clostridiales_incertae_sedis_nov_ERR2221388.RAST.CDS.3539.

Subsystem: Peptide metabolism